A KEGG organism pathway
Organism: Spathaspora passalidarum (Eukaryotes > Fungi > Ascomycetes > Pichiomycetes)
Genes are placed on KEGG's reference pathway by orthology. The organism may not use every step.

Reaction sequence 1 (genes listed for only part of it):
(1) 5-Phospho-alpha-D-ribose 1-diphosphate + L-Glutamine => 5-Phosphoribosylamine. 5-Phosphoribosylamine + Diphosphate + L-Glutamate <=> L-Glutamine + 5-Phospho-alpha-D-ribose 1-diphosphate + H2O (R01072, EC 2.4.2.14). Catalysed by amidophosphoribosyltransferase: SPAPADRAFT_58367.
(2) 5-Phosphoribosylamine => 5'-Phosphoribosylglycinamide. ATP + 5-Phosphoribosylamine + Glycine <=> ADP + Orthophosphate + 5'-Phosphoribosylglycinamide (R04144, EC 6.3.4.13). Catalysed by phosphoribosylamine--glycine ligase / phosphoribosylformylglycinamidine cyclo-ligase: SPAPADRAFT_58377.
(3) 5'-Phosphoribosylglycinamide => 5'-Phosphoribosyl-N-formylglycinamide. 10-Formyltetrahydrofolate + 5'-Phosphoribosylglycinamide <=> Tetrahydrofolate + 5'-Phosphoribosyl-N-formylglycinamide (R04325, EC 2.1.2.2). Catalysed by phosphoribosylglycinamide formyltransferase: SPAPADRAFT_137588.
(4) 5'-Phosphoribosyl-N-formylglycinamide => 2-(Formamido)-N1-(5'-phosphoribosyl)acetamidine. ATP + 5'-Phosphoribosyl-N-formylglycinamide + L-Glutamine + H2O <=> ADP + Orthophosphate + 2-(Formamido)-N1-(5'-phosphoribosyl)acetamidine + L-Glutamate (R04463, EC 6.3.5.3). Catalysed by phosphoribosylformylglycinamidine synthase: SPAPADRAFT_65329.
(5) 2-(Formamido)-N1-(5'-phosphoribosyl)acetamidine => Aminoimidazole ribotide. ATP + 2-(Formamido)-N1-(5'-phosphoribosyl)acetamidine <=> ADP + Orthophosphate + Aminoimidazole ribotide (R04208, EC 6.3.3.1). Catalysed by phosphoribosylamine--glycine ligase / phosphoribosylformylglycinamidine cyclo-ligase: SPAPADRAFT_58377.
(6) Aminoimidazole ribotide => 5-Carboxyamino-1-(5-phospho-D-ribosyl)imidazole. Reaction R07404. No gene is listed for this step.
(7) 5-Carboxyamino-1-(5-phospho-D-ribosyl)imidazole <=> 1-(5-Phospho-D-ribosyl)-5-amino-4-imidazolecarboxylate. Reaction R07405. No gene is listed for this step.
- Alternative to steps 6-7: Aminoimidazole ribotide <=> 1-(5-Phospho-D-ribosyl)-5-amino-4-imidazolecarboxylate. 1-(5-Phospho-D-ribosyl)-5-amino-4-imidazolecarboxylate <=> Aminoimidazole ribotide + CO2 (R04209, EC 4.1.1.21). Catalysed by phosphoribosylaminoimidazole carboxylase: SPAPADRAFT_62222.
(8) 1-(5-Phospho-D-ribosyl)-5-amino-4-imidazolecarboxylate <=> 1-(5'-Phosphoribosyl)-5-amino-4-(N-succinocarboxamide)-imidazole. ATP + 1-(5-Phospho-D-ribosyl)-5-amino-4-imidazolecarboxylate + L-Aspartate <=> ADP + Orthophosphate + 1-(5'-Phosphoribosyl)-5-amino-4-(N-succinocarboxamide)-imidazole (R04591, EC 6.3.2.6). Catalysed by phosphoribosylaminoimidazole-succinocarboxamide synthase: SPAPADRAFT_59027.
(9) 1-(5'-Phosphoribosyl)-5-amino-4-(N-succinocarboxamide)-imidazole <=> 1-(5'-Phosphoribosyl)-5-amino-4-imidazolecarboxamide. 1-(5'-Phosphoribosyl)-5-amino-4-(N-succinocarboxamide)-imidazole <=> Fumarate + 1-(5'-Phosphoribosyl)-5-amino-4-imidazolecarboxamide (R04559, EC 4.3.2.2). Catalysed by adenylosuccinate lyase: SPAPADRAFT_59478.
(10) 1-(5'-Phosphoribosyl)-5-amino-4-imidazolecarboxamide => 1-(5'-Phosphoribosyl)-5-formamido-4-imidazolecarboxamide. 10-Formyltetrahydrofolate + 1-(5'-Phosphoribosyl)-5-amino-4-imidazolecarboxamide <=> Tetrahydrofolate + 1-(5'-Phosphoribosyl)-5-formamido-4-imidazolecarboxamide (R04560, EC 2.1.2.3). Catalysed by phosphoribosylaminoimidazolecarboxamide formyltransferase / IMP cyclohydrolase: SPAPADRAFT_59683.
(11) 1-(5'-Phosphoribosyl)-5-formamido-4-imidazolecarboxamide <=> IMP. IMP + H2O <=> 1-(5'-Phosphoribosyl)-5-formamido-4-imidazolecarboxamide (R01127, EC 3.5.4.10). Catalysed by phosphoribosylaminoimidazolecarboxamide formyltransferase / IMP cyclohydrolase: SPAPADRAFT_59683.

Reaction sequence 2:
(1) IMP => N6-(1,2-Dicarboxyethyl)-AMP. GTP + IMP + L-Aspartate <=> GDP + Orthophosphate + N6-(1,2-Dicarboxyethyl)-AMP (R01135, EC 6.3.4.4). Catalysed by adenylosuccinate synthase: SPAPADRAFT_61399.
(2) N6-(1,2-Dicarboxyethyl)-AMP => AMP. N6-(1,2-Dicarboxyethyl)-AMP <=> Fumarate + AMP (R01083, EC 4.3.2.2). Catalysed by adenylosuccinate lyase: SPAPADRAFT_59478.
(3) AMP <=> ADP. ATP + AMP <=> 2 ADP (R00127, EC 2.7.4.3). Catalysed by adenylate kinase: SPAPADRAFT_57198; adenylate kinase: SPAPADRAFT_57692. Alternatively: Nucleoside triphosphate + AMP <=> NDP + ADP (R00333, EC 2.7.4.10). Catalysed by nucleoside-triphosphate--adenylate kinase: SPAPADRAFT_144535.
(4) ADP <=> ATP. ATP + NDP <=> ADP + Nucleoside triphosphate (R00331, EC 2.7.4.6). Catalysed by nucleoside-diphosphate kinase: SPAPADRAFT_61337.

Reaction sequence 3:
(1) IMP => Xanthosine 5'-phosphate. IMP + NAD+ + H2O <=> Xanthosine 5'-phosphate + NADH + H+ (R01130, EC 1.1.1.205). Catalysed by IMP dehydrogenase: SPAPADRAFT_60410.
(2) Xanthosine 5'-phosphate => GMP. ATP + Xanthosine 5'-phosphate + Ammonia <=> AMP + Diphosphate + GMP (R01230, EC 6.3.5.2). Catalysed by GMP synthase (glutamine-hydrolysing): SPAPADRAFT_62912. Alternatively: ATP + Xanthosine 5'-phosphate + L-Glutamine + H2O <=> AMP + Diphosphate + GMP + L-Glutamate (R01231, EC 6.3.5.2). Catalysed by GMP synthase (glutamine-hydrolysing): SPAPADRAFT_62912.
(3) GMP <=> GDP. ATP + GMP <=> ADP + GDP (R00332, EC 2.7.4.8). Catalysed by guanylate kinase: SPAPADRAFT_50797.
(4) GDP <=> GTP. ATP + GDP <=> ADP + GTP (R00330, EC 2.7.4.6). Catalysed by nucleoside-diphosphate kinase: SPAPADRAFT_61337.

Reaction sequence 4:
(1) ADP => dADP. dADP + Thioredoxin disulfide + H2O <=> Thioredoxin + ADP (R02017, EC 1.17.4.1). Catalysed by ribonucleoside-diphosphate reductase subunit M1: SPAPADRAFT_60812, SPAPADRAFT_49208; ribonucleoside-diphosphate reductase subunit M2: SPAPADRAFT_50323.
(2) dADP <=> dATP. ATP + dADP <=> ADP + dATP (R01137, EC 2.7.4.6). Catalysed by nucleoside-diphosphate kinase: SPAPADRAFT_61337.
(3) New starting compound: GDP => dGDP. dGDP + Thioredoxin disulfide + H2O <=> GDP + Thioredoxin (R02019, EC 1.17.4.1). Catalysed by ribonucleoside-diphosphate reductase subunit M1: SPAPADRAFT_60812, SPAPADRAFT_49208; ribonucleoside-diphosphate reductase subunit M2: SPAPADRAFT_50323.
(4) dGDP <=> dGTP. ATP + dGDP <=> ADP + dGTP (R01857, EC 2.7.4.6). Catalysed by nucleoside-diphosphate kinase: SPAPADRAFT_61337.
(5) New starting compound: CDP => dCDP. dCDP + Thioredoxin disulfide + H2O <=> Thioredoxin + CDP (R02024, EC 1.17.4.1). Catalysed by ribonucleoside-diphosphate reductase subunit M1: SPAPADRAFT_60812, SPAPADRAFT_49208; ribonucleoside-diphosphate reductase subunit M2: SPAPADRAFT_50323.
(6) dCDP => dCTP. ATP + dCDP <=> ADP + dCTP (R02326, EC 2.7.4.6). Catalysed by nucleoside-diphosphate kinase: SPAPADRAFT_61337.
(7) New starting compound: UDP => dUDP. dUDP + Thioredoxin disulfide + H2O <=> Thioredoxin + UDP (R02018, EC 1.17.4.1). Catalysed by ribonucleoside-diphosphate reductase subunit M1: SPAPADRAFT_60812, SPAPADRAFT_49208; ribonucleoside-diphosphate reductase subunit M2: SPAPADRAFT_50323.
(8) dUDP => dUTP. ATP + dUDP <=> ADP + dUTP (R02331, EC 2.7.4.6). Catalysed by nucleoside-diphosphate kinase: SPAPADRAFT_61337.

Reaction sequence 5 (genes listed for only part of it):
(1) Xanthine => Urate. Reaction R02103 or R02107. No gene is listed for this step.
(2) Urate => 5-Hydroxyisourate. Urate + Oxygen + H2O <=> 5-Hydroxyisourate + Hydrogen peroxide (R02106, EC 1.7.3.3). Catalysed by urate oxidase: SPAPADRAFT_136352.
(3) 5-Hydroxyisourate => 5-Hydroxy-2-oxo-4-ureido-2,5-dihydro-1H-imidazole-5-carboxylate. 5-Hydroxyisourate + H2O <=> 5-Hydroxy-2-oxo-4-ureido-2,5-dihydro-1H-imidazole-5-carboxylate (R06601, EC 3.5.2.17). Catalysed by 5-hydroxyisourate hydrolase: SPAPADRAFT_60268.
(4) 5-Hydroxy-2-oxo-4-ureido-2,5-dihydro-1H-imidazole-5-carboxylate => (S)-Allantoin. Reaction R06604. No gene is listed for this step.
(5) (S)-Allantoin <=> Allantoate. (S)-Allantoin + H2O <=> Allantoate (R02425, EC 3.5.2.5). Catalysed by allantoinase: SPAPADRAFT_72051.
(6) Allantoate <=> Urea. Allantoate + H2O <=> (S)-Ureidoglycolate + Urea (R02422, EC 3.5.3.4). Catalysed by allantoicase: SPAPADRAFT_60959.

Reaction sequence 6 (genes listed for only part of it):
(1) AMP => IMP. AMP + H2O <=> IMP + Ammonia (R00181, EC 3.5.4.6). Catalysed by AMP deaminase: SPAPADRAFT_60828.
(2) IMP => Inosine. IMP + H2O <=> Inosine + Orthophosphate (R01126, EC 3.1.3.5, 3.1.3.99, 3.1.3.-). Catalysed by 5'/3'-nucleotidase: SPAPADRAFT_69502; IMP and pyridine-specific 5'-nucleotidase: SPAPADRAFT_57719.
(3) From the substrate of step 1: AMP => Adenosine. AMP + H2O <=> Adenosine + Orthophosphate (R00183, EC 3.1.3.5). Catalysed by 5'/3'-nucleotidase: SPAPADRAFT_69502.
(4) Adenosine => Inosine. Reaction R01560. No gene is listed for this step.
(5) Inosine <=> Hypoxanthine. Inosine + Orthophosphate <=> Hypoxanthine + alpha-D-Ribose 1-phosphate (R01863, EC 2.4.2.1). Catalysed by purine-nucleoside phosphorylase: SPAPADRAFT_62140.
(6) Hypoxanthine => Xanthine. Reaction R01768 or R01769. No gene is listed for this step.
(7) Xanthine => Urate. Reaction R02103 or R02107. No gene is listed for this step.

Reaction sequence 7 (genes listed for only part of it):
(1) GMP => Guanosine. GMP + H2O <=> Guanosine + Orthophosphate (R01227, EC 3.1.3.5). Catalysed by 5'/3'-nucleotidase: SPAPADRAFT_69502.
(2) Guanosine <=> Guanine. Guanosine + Orthophosphate <=> Guanine + alpha-D-Ribose 1-phosphate (R02147, EC 2.4.2.1). Catalysed by purine-nucleoside phosphorylase: SPAPADRAFT_62140.
(3) Guanine => Xanthine. Guanine + H2O <=> Xanthine + Ammonia (R01676, EC 3.5.4.3). Catalysed by guanine deaminase: SPAPADRAFT_63761.
(4) Xanthine => Urate. Reaction R02103 or R02107. No gene is listed for this step.

Further reactions:
- D-Ribose 5-phosphate => 5-Phospho-alpha-D-ribose 1-diphosphate. ATP + D-Ribose 5-phosphate <=> AMP + 5-Phospho-alpha-D-ribose 1-diphosphate (R01049, EC 2.7.6.1). Catalysed by ribose-phosphate pyrophosphokinase: SPAPADRAFT_61022, SPAPADRAFT_60624, SPAPADRAFT_62611, SPAPADRAFT_60446.
- 1-(5'-Phosphoribosyl)-5-amino-4-imidazolecarboxamide <=> 5-Amino-4-imidazolecarboxyamide. 1-(5'-Phosphoribosyl)-5-amino-4-imidazolecarboxamide + Diphosphate <=> 5-Amino-4-imidazolecarboxyamide + 5-Phospho-alpha-D-ribose 1-diphosphate (R04378, EC 2.4.2.7). Catalysed by adenine phosphoribosyltransferase: SPAPADRAFT_60865.
- Hypoxanthine => IMP. IMP + Diphosphate <=> Hypoxanthine + 5-Phospho-alpha-D-ribose 1-diphosphate (R01132, EC 2.4.2.8). Catalysed by hypoxanthine phosphoribosyltransferase: SPAPADRAFT_136453.
- Adenine <=> Deoxyadenosine. Deoxyadenosine + Orthophosphate <=> Adenine + 2-Deoxy-D-ribose 1-phosphate (R02557, EC 2.4.2.1). Catalysed by purine-nucleoside phosphorylase: SPAPADRAFT_62140.
- dAMP <=> dADP. ATP + dAMP <=> ADP + dADP (R01547, EC 2.7.4.3). Catalysed by adenylate kinase: SPAPADRAFT_57198; adenylate kinase: SPAPADRAFT_57692.
- dAMP <=> Deoxyadenosine. dAMP + H2O <=> Deoxyadenosine + Orthophosphate (R02088, EC 3.1.3.5, 3.1.3.89). Catalysed by 5'/3'-nucleotidase: SPAPADRAFT_69502; 5'-deoxynucleotidase: SPAPADRAFT_149136.
- Deoxyinosine <=> Hypoxanthine. Deoxyinosine + Orthophosphate <=> Hypoxanthine + 2-Deoxy-D-ribose 1-phosphate (R02748, EC 2.4.2.1). Catalysed by purine-nucleoside phosphorylase: SPAPADRAFT_62140.
- AMP <=> Adenine. AMP + Diphosphate <=> Adenine + 5-Phospho-alpha-D-ribose 1-diphosphate (R00190, EC 2.4.2.7). Catalysed by adenine phosphoribosyltransferase: SPAPADRAFT_60865.
- Adenosine <=> AMP. ATP + Adenosine <=> ADP + AMP (R00185, EC 2.7.1.20). Catalysed by adenosine kinase: ADO1 (SPAPADRAFT_63411).
- Adenosine <=> Adenine. Adenosine + Orthophosphate <=> Adenine + alpha-D-Ribose 1-phosphate (R01561, EC 2.4.2.1). Catalysed by purine-nucleoside phosphorylase: SPAPADRAFT_62140.
- Xanthine => Xanthosine 5'-phosphate. Xanthosine 5'-phosphate + Diphosphate <=> Xanthine + 5-Phospho-alpha-D-ribose 1-diphosphate (R02142, EC 2.4.2.8). Catalysed by hypoxanthine phosphoribosyltransferase: SPAPADRAFT_136453.
- Xanthosine 5'-phosphate => Xanthosine. Xanthosine 5'-phosphate + H2O <=> Xanthosine + Orthophosphate (R02719, EC 3.1.3.5). Catalysed by 5'/3'-nucleotidase: SPAPADRAFT_69502.
- Xanthosine <=> Xanthine. Xanthosine + Orthophosphate <=> Xanthine + alpha-D-Ribose 1-phosphate (R02297, EC 2.4.2.1). Catalysed by purine-nucleoside phosphorylase: SPAPADRAFT_62140.
- (S)-Ureidoglycolate <=> Urea + Glyoxylate. (S)-Ureidoglycolate <=> Glyoxylate + Urea (R00776, EC 4.3.2.3). Catalysed by ureidoglycolate lyase: SPAPADRAFT_131197.
- ADP => AMP. ADP + H2O <=> AMP + Orthophosphate (R00122, EC 3.6.1.5). Catalysed by Golgi apyrase: SPAPADRAFT_69800, SPAPADRAFT_61967.
- ADP => P1,P4-Bis(5'-adenosyl)tetraphosphate. ADP + ATP <=> Orthophosphate + P1,P4-Bis(5'-adenosyl)tetraphosphate (R00126, EC 2.7.7.53). Catalysed by sulfate adenylyltransferase (ADP) / ATP adenylyltransferase: SPAPADRAFT_63419.
- ATP => ADP. ATP + H2O <=> ADP + Orthophosphate (R00086, EC 3.6.1.5). Catalysed by Golgi apyrase: SPAPADRAFT_69800, SPAPADRAFT_61967.
- ATP => 3',5'-Cyclic AMP. ATP <=> 3',5'-Cyclic AMP + Diphosphate (R00089, EC 4.6.1.1). Catalysed by adenylate cyclase: SPAPADRAFT_157934.
- 3',5'-Cyclic AMP => AMP. 3',5'-Cyclic AMP + H2O <=> AMP (R00191, EC 3.1.4.17). Catalysed by 3',5'-cyclic-nucleotide phosphodiesterase: SPAPADRAFT_152571, SPAPADRAFT_57887.
- Guanine => GMP. GMP + Diphosphate <=> Guanine + 5-Phospho-alpha-D-ribose 1-diphosphate (R01229, EC 2.4.2.8). Catalysed by hypoxanthine phosphoribosyltransferase: SPAPADRAFT_136453.
- GDP => GMP. GDP + H2O <=> GMP + Orthophosphate (R00328, EC 3.6.1.5). Catalysed by Golgi apyrase: SPAPADRAFT_69800, SPAPADRAFT_61967.
- dGTP => dGMP. dGTP + H2O <=> dGMP + Diphosphate (R01855, EC 3.6.1.-). Catalysed by XTP/dITP diphosphohydrolase: SPAPADRAFT_61298.
- dGMP <=> Deoxyguanosine. dGMP + H2O <=> Deoxyguanosine + Orthophosphate (R01968, EC 3.1.3.5, 3.1.3.89). Catalysed by 5'/3'-nucleotidase: SPAPADRAFT_69502; 5'-deoxynucleotidase: SPAPADRAFT_149136.
- dGMP <=> dGDP. ATP + dGMP <=> ADP + dGDP (R02090, EC 2.7.4.8). Catalysed by guanylate kinase: SPAPADRAFT_50797.
- N6-Succino-2-amino-2'-deoxyadenylate => dZMP. N6-Succino-2-amino-2'-deoxyadenylate <=> dZMP + Fumarate (R12851, EC 4.3.2.2). Catalysed by adenylosuccinate lyase: SPAPADRAFT_59478.
- dZMP => dZDP. dZMP + ATP <=> dZDP + ADP (R12852, EC 2.7.4.8). Catalysed by guanylate kinase: SPAPADRAFT_50797.
- dZDP => dZTP. dZDP + ATP <=> dZTP + ADP (R12853, EC 2.7.4.6). Catalysed by nucleoside-diphosphate kinase: SPAPADRAFT_61337.
- Deoxyguanosine <=> Guanine. Deoxyguanosine + Orthophosphate <=> Guanine + 2-Deoxy-D-ribose 1-phosphate (R01969, EC 2.4.2.1). Catalysed by purine-nucleoside phosphorylase: SPAPADRAFT_62140.
- GTP => GDP. GTP + H2O <=> GDP + Orthophosphate (R00335, EC 3.6.1.5). Catalysed by Golgi apyrase: SPAPADRAFT_69800, SPAPADRAFT_61967.
- Guanosine 3'-diphosphate 5'-triphosphate <=> Guanosine 3',5'-bis(diphosphate). Guanosine 3'-diphosphate 5'-triphosphate + H2O <=> Guanosine 3',5'-bis(diphosphate) + Orthophosphate (R03409, EC 3.6.1.11). Catalysed by exopolyphosphatase: SPAPADRAFT_60386.
- GTP => 3',5'-Cyclic GMP. GTP <=> 3',5'-Cyclic GMP + Diphosphate (R00434, EC 4.6.1.1). Catalysed by adenylate cyclase: SPAPADRAFT_157934.
- 3',5'-Cyclic GMP => GMP. 3',5'-Cyclic GMP + H2O <=> GMP (R01234, EC 3.1.4.17). Catalysed by 3',5'-cyclic-nucleotide phosphodiesterase: SPAPADRAFT_152571, SPAPADRAFT_57887.
- P1,P3-Bis(5'-adenosyl) triphosphate => ADP. P1,P3-Bis(5'-adenosyl) triphosphate + H2O <=> ADP + AMP (R00187, EC 3.6.1.29). Catalysed by bis(5'-adenosyl)-triphosphatase: SPAPADRAFT_62330.
- ITP => IDP. ITP + H2O <=> IDP + Orthophosphate (R00719, EC 3.6.1.5). Catalysed by Golgi apyrase: SPAPADRAFT_69800, SPAPADRAFT_61967.
- IDP <=> ITP. ATP + IDP <=> ADP + ITP (R00722, EC 2.7.4.6). Catalysed by nucleoside-diphosphate kinase: SPAPADRAFT_61337.
- ITP => IMP. ITP + H2O <=> IMP + Diphosphate (R00720, EC 3.6.1.66). Catalysed by XTP/dITP diphosphohydrolase: SPAPADRAFT_61298.
- IDP => IMP. IDP + H2O <=> IMP + Orthophosphate (R00961, EC 3.6.1.5). Catalysed by Golgi apyrase: SPAPADRAFT_69800, SPAPADRAFT_61967.
- ADP-ribose => D-Ribose 5-phosphate. ADP-ribose + H2O <=> AMP + D-Ribose 5-phosphate (R01054, EC 3.6.1.13, 3.6.1.-). Catalysed by ADP-ribose diphosphatase: SPAPADRAFT_62404.
- alpha-D-Ribose 1-phosphate <=> D-Ribose 5-phosphate (R01057, EC 5.4.2.2). Catalysed by phosphoglucomutase: SPAPADRAFT_62449, PGM2 (SPAPADRAFT_59795).
- XTP => Xanthosine 5'-phosphate. XTP + H2O <=> Xanthosine 5'-phosphate + Diphosphate (R02720, EC 3.6.1.66). Catalysed by XTP/dITP diphosphohydrolase: SPAPADRAFT_61298.
- dIDP <=> dITP. ATP + dIDP <=> ADP + dITP (R03530, EC 2.7.4.6). Catalysed by nucleoside-diphosphate kinase: SPAPADRAFT_61337.
- dITP => 2'-Deoxyinosine 5'-phosphate. dITP + H2O <=> 2'-Deoxyinosine 5'-phosphate + Diphosphate (R03531, EC 3.6.1.66). Catalysed by XTP/dITP diphosphohydrolase: SPAPADRAFT_61298.
- 3'-AMP => Adenosine. 3'-AMP + H2O <=> Adenosine + Orthophosphate (R01562, EC 3.1.3.6). Catalysed by 5'/3'-nucleotidase: SPAPADRAFT_69502.
- Guanosine 3'-phosphate => Guanosine. Guanosine 3'-phosphate + H2O <=> Guanosine + Orthophosphate (R02148, EC 3.1.3.6). Catalysed by 5'/3'-nucleotidase: SPAPADRAFT_69502.
- Sulfate => Adenylyl sulfate. ATP + Sulfate <=> Diphosphate + Adenylyl sulfate (R00529, EC 2.7.7.4). Catalysed by sulfate adenylyltransferase: SPAPADRAFT_61655.
- Adenylyl sulfate => 3'-Phosphoadenylyl sulfate. ATP + Adenylyl sulfate <=> ADP + 3'-Phosphoadenylyl sulfate (R00509, EC 2.7.1.25). Catalysed by adenylylsulfate kinase: SPAPADRAFT_61056.
- Adenylyl sulfate => P1,P4-Bis(5'-adenosyl)tetraphosphate. Adenylyl sulfate + ATP <=> Sulfate + P1,P4-Bis(5'-adenosyl)tetraphosphate (R01618, EC 2.7.7.53). Catalysed by sulfate adenylyltransferase (ADP) / ATP adenylyltransferase: SPAPADRAFT_63419.

Compounds on the reference map, across all species:
ATP; ADP; CO2; Ammonia; AMP; GDP; Glycine; DNA; GTP; RNA; Glyoxylate; 3'-Phosphoadenylyl sulfate; Adenosine 3',5'-bisphosphate; Sulfate; L-Glutamine; ITP; Urea; IDP; D-Ribose 5-phosphate; 5-Phospho-alpha-D-ribose 1-diphosphate; IMP; dATP; GMP; Adenine; Carbamoyl phosphate; dADP; Oxalate; Adenosine; Adenylyl sulfate; Guanine; Hypoxanthine; dGTP; HCO3-; Inosine; ADP-ribose; Deoxyguanosine; dAMP; dGDP; dGMP; Urate; Xanthine; Guanosine; Allantoate; Deoxyadenosine; 3',5'-Cyclic AMP; (S)-Ureidoglycolate; alpha-D-Ribose 1-phosphate; Xanthosine 5'-phosphate; XTP; Oxalureate; 3',5'-Cyclic GMP; Guanosine 3',5'-bis(diphosphate); P1,P4-Bis(5'-adenosyl)tetraphosphate; P1,P4-Bis(5'-guanosyl) tetraphosphate; dIDP; dITP; 3'-AMP; Oxamate; Xanthosine; (S)-Ureidoglycine; (R)(-)-Allantoin; (S)-Allantoin; 2',3'-Cyclic AMP; N-Formiminoglycine; 5-Phosphoribosylamine; Aminoimidazole ribotide; Adenosine tetraphosphate; Inosine 5'-tetraphosphate; N6-(1,2-Dicarboxyethyl)-AMP; 5'-Phosphoribosylglycinamide; 5-Amino-4-imidazolecarboxyamide; 5'-Phosphoribosyl-N-formylglycinamide; P1,P4-Bis(5'-xanthosyl) tetraphosphate; Guanosine 3'-diphosphate 5'-triphosphate; 2-(Formamido)-N1-(5'-phosphoribosyl)acetamidine; 1-(5'-Phosphoribosyl)-5-amino-4-imidazolecarboxamide; 1-(5'-Phosphoribosyl)-5-formamido-4-imidazolecarboxamide; 1-(5-Phospho-D-ribosyl)-5-amino-4-imidazolecarboxylate; 1-(5'-Phosphoribosyl)-5-amino-4-(N-succinocarboxamide)-imidazole; 5-Aminoimidazole; Deoxyinosine; Urate-3-ribonucleoside; 5-Ureido-4-imidazole carboxylate; 5-Amino-4-imidazole carboxylate; Acetyl adenylate; Guanosine 3'-phosphate; 2',3'-Cyclic GMP; Imidazolone; 2'-Deoxyinosine 5'-phosphate; P1,P3-Bis(5'-adenosyl) triphosphate; 5'-Benzoylphosphoadenosine; 5'-Butyrylphosphoinosine; 5-Hydroxyisourate; 5-Hydroxy-2-oxo-4-ureido-2,5-dihydro-1H-imidazole-5-carboxylate; 5-Carboxyamino-1-(5-phospho-D-ribosyl)imidazole; N6-Succino-2-amino-2'-deoxyadenylate; dZMP; dZDP; dZTP; 8-Hydroxyadenine; 2,8-Dihydroxyadenine

Name of this pathway: Purine metabolism - Spathaspora passalidarum
KEGG pathway spaa00230
Class: Metabolism > Nucleotide metabolism

Modules complete in this genome:
- De novo purine biosynthesis, PRPP + glutamine => IMP (M00048)
- Adenine ribonucleotide biosynthesis, IMP => ADP,ATP (M00049)
- Guanine ribonucleotide biosynthesis, IMP => GDP,GTP (M00050)
- Deoxyribonucleotide biosynthesis, ADP/GDP/CDP/UDP => dATP/dGTP/dCTP/dUTP (M00053)
- PRPP biosynthesis, ribose-5P => PRPP (M00005)

Related pathways:
- Pentose phosphate pathway; Arginine biosynthesis; Alanine, aspartate and glutamate metabolism; Glycine, serine and threonine metabolism; Histidine metabolism; Glyoxylate and dicarboxylate metabolism; Thiamine metabolism; Riboflavin metabolism; Folate biosynthesis
